Organism: Thioalkalivibrio denitrificans. Proteins placed by automatic annotation (unreviewed entries).

Sub-pathway: phenylpyruvate from prephenate
Step 1 of 1: prephenate dehydratase (EC 4.2.1.51); chorismate mutase (EC 5.4.99.5). Genes: B1C78_07125 (A0A1V3NK12)
  prephenate + H(+) = 3-phenylpyruvate + CO2 + H2O [RHEA:21648]
  chorismate = prephenate [RHEA:13897]

Pathway: L-phenylalanine biosynthesis (amino-acid biosynthesis) in Thioalkalivibrio denitrificans.
